Pathway: Glyoxylate and dicarboxylate metabolism - Entomomonas asaccharolytica
KEGG pathway eaz00630
Organism: Entomomonas asaccharolytica (Prokaryotes > Bacteria > other Gammaproteobacteria > Entomomonas)
Derived from the reference map by orthology, which does not show that the pathway is active here.
Class: Metabolism > Carbohydrate metabolism

Glyoxylate cycle (module M00012, partly present)
(1) Acetyl-CoA + Oxaloacetate <=> Citrate. Citrate + CoA <=> Acetyl-CoA + H2O + Oxaloacetate (R00351, EC 2.3.3.1). Catalysed by citrate synthase: JHT90_10925.
(2) Citrate <=> cis-Aconitate. Citrate <=> cis-Aconitate + H2O (R01325, EC 4.2.1.3). Catalysed by aconitate hydratase 2 / 2-methylisocitrate dehydratase: acnB (JHT90_02320); aconitate hydratase A / 2-methylisocitrate dehydratase: acnA (JHT90_09860).
(3) cis-Aconitate <=> Isocitrate. Isocitrate <=> cis-Aconitate + H2O (R01900, EC 4.2.1.3). Catalysed by aconitate hydratase 2 / 2-methylisocitrate dehydratase: acnB; aconitate hydratase A / 2-methylisocitrate dehydratase: acnA.
(4) Isocitrate => Glyoxylate. Isocitrate <=> Succinate + Glyoxylate (R00479, EC 4.1.3.1). Catalysed by isocitrate/methylisocitrate lyase: aceA (JHT90_09535).
(5) Acetyl-CoA + Glyoxylate <=> (S)-Malate. (S)-Malate + CoA <=> Acetyl-CoA + H2O + Glyoxylate (R00472, EC 2.3.3.9). Catalysed by malate synthase: aceB (JHT90_09530).
(6) (S)-Malate <=> Oxaloacetate. Reaction R00342. No gene is listed for this step.

Further reactions
Acetyl-CoA => Acetoacetyl-CoA. 2 Acetyl-CoA <=> CoA + Acetoacetyl-CoA (R00238, EC 2.3.1.9). Catalysed by acetyl-CoA C-acetyltransferase: JHT90_12265.
Acetoacetyl-CoA => (R)-3-Hydroxybutanoyl-CoA. (R)-3-Hydroxybutanoyl-CoA + NADP+ <=> Acetoacetyl-CoA + NADPH + H+ (R01977, EC 1.1.1.36). Catalysed by acetoacetyl-CoA reductase: JHT90_12260.
(R)-3-Hydroxybutanoyl-CoA => Crotonoyl-CoA. (R)-3-Hydroxybutanoyl-CoA <=> Crotonoyl-CoA + H2O (R03027, EC 4.2.1.55). Catalysed by 3-hydroxybutyryl-CoA dehydratase: JHT90_05635.
2-Phosphoglycolate => Glycolate. 2-Phosphoglycolate + H2O <=> Glycolate + Orthophosphate (R01334, EC 3.1.3.18). Catalysed by phosphoglycolate phosphatase: JHT90_00155, JHT90_00905.
Hydrogen peroxide => Oxygen. 2 Hydrogen peroxide <=> Oxygen + 2 H2O (R00009, EC 1.11.1.6). Catalysed by catalase: JHT90_07315, JHT90_10065, JHT90_12370, katE (JHT90_14600).
Glyoxylate + L-Glutamate => 2-Oxoglutarate + Glycine. Glycine + 2-Oxoglutarate <=> Glyoxylate + L-Glutamate (R00372, EC 2.6.1.-). Catalysed by 2-aminoadipate transaminase: JHT90_05270.
Glyoxylate => Glycine. L-Alanine + Glyoxylate <=> Pyruvate + Glycine (R00369, EC 2.6.1.-). Catalysed by 2-aminoadipate transaminase: JHT90_05270.
Glycine => L-Serine. 5,10-Methylenetetrahydrofolate + Glycine + H2O <=> Tetrahydrofolate + L-Serine (R00945, EC 2.1.2.1). Catalysed by glycine hydroxymethyltransferase: JHT90_08845.
Hydroxypyruvate => D-Glycerate. D-Glycerate + NAD+ <=> Hydroxypyruvate + NADH + H+ (R01388, EC 1.1.1.29). Catalysed by glycerate dehydrogenase: JHT90_08685.
Glycine => Ammonia. Glycine + Tetrahydrofolate + NAD+ <=> 5,10-Methylenetetrahydrofolate + Ammonia + CO2 + NADH + H+ (R01221, EC 1.4.1.27). Catalysed by dihydrolipoyl dehydrogenase: lpdA (JHT90_07220); glycine cleavage system T protein (aminomethyltransferase): gcvT (JHT90_01420); glycine cleavage system H protein: gcvH (JHT90_01425).
Glycolate <=> Glyoxylate. Glycolate + NAD+ <=> Glyoxylate + NADH + H+ (R00717, EC 1.1.1.29). Catalysed by glycerate dehydrogenase: JHT90_08685.
L-Glutamate => L-Glutamine. ATP + L-Glutamate + Ammonia <=> ADP + Orthophosphate + L-Glutamine (R00253, EC 6.3.1.2). Catalysed by glutamine synthetase: JHT90_01035, glnA (JHT90_02290), JHT90_10905.
D-Glycerate => 2-Phospho-D-glycerate. D-Glycerate + ATP <=> 2-Phospho-D-glycerate + ADP (R08572, EC 2.7.1.165). Catalysed by glycerate 2-kinase: JHT90_13510.
Acetate => Acetyl-CoA. ATP + Acetate + CoA <=> AMP + Diphosphate + Acetyl-CoA (R00235, EC 6.2.1.1). Catalysed by acetyl-CoA synthetase: acs (JHT90_12915).
N-Formylderivatives => Formate. 10-Formyltetrahydrofolate + H2O <=> Formate + Tetrahydrofolate (R00944, EC 3.5.1.10). Catalysed by formyltetrahydrofolate deformylase: purU (JHT90_12310).
